A KEGG organism pathway
Organism: Streptomyces huangiella (Prokaryotes > Bacteria > Actinomycetota > Streptomyces)
Derived from the reference map by orthology, which does not show that the pathway is active here.
Only part of this genome's gene assignments is listed here.

Reactions
- 5-Aminopentanoate <=> 5-Oxopentanoate. 5-Aminopentanoate + 2-Oxoglutarate <=> 5-Oxopentanoate + L-Glutamate (R02274, EC 2.6.1.48). Catalysed by 4-aminobutyrate aminotransferase / (S)-3-amino-2-methylpropionate transaminase / 5-aminovalerate transaminase: gabT (ABVG11_11115).
- (S)-2-Hydroxyglutarate => 2-Oxoglutarate. (S)-2-Hydroxyglutarate + Quinone <=> 2-Oxoglutarate + Hydroquinone (R12217, EC 1.1.5.13). Catalysed by (S)-2-hydroxyglutarate dehydrogenase: lhgO (ABVG11_17385).
- Crotonoyl-CoA => (S)-3-Hydroxybutanoyl-CoA. (S)-3-Hydroxybutanoyl-CoA <=> Crotonoyl-CoA + H2O (R03026, EC 4.2.1.17). Catalysed by enoyl-CoA hydratase: ABVG11_12050.

The pathway described above: Lysine degradation - Streptomyces huangiella
KEGG pathway shug00310
Class: Metabolism > Amino acid metabolism
